Vancomycin resistance - Streptomyces alboniger
KEGG pathway salw01502
Organism: Streptomyces alboniger (Prokaryotes > Bacteria > Actinomycetota > Streptomyces)
Genes are placed on KEGG's reference pathway by orthology. The organism may not use every step.
Class: Human Diseases > Drug resistance: antimicrobial

Vancomycin (VCM) is a glycopeptide antibiotic agent that inhibits the synthesis of peptidolgycan in the production of bacterial cell walls. It is active in most Gram-positive bacteria and acts by binding to the D-Ala-D-Ala C-terminus of pentapeptide, thus blocking the addition of subunits to the peptidoglycan backbone. The resistance to VCM was first described among enterococci in the late 1980s in Europe. Subsequently, vancomycin-resistant enteococci (VRE) have been observed in many countries. The genes encoding resistance are carried on plasmids that can tranfer themselves from cell to cell and on tranponsons that can jump from plamids to the chromosome. Up to now, at least six resistance operon types are characterized, namely VanA, VanB, VanC, VanD, VanE and VanG. The VanA and VanB operons are detected on plasmids or in the chromosome, whereas the rest are found in the chromosome. In addition, Streptomyces, which is non-pathogenic, non-glycopeptide-producing actinomycete, also shows high-level resistance to VCM. In Streptomyces, novel genes (vanK and vanJ) are characterized with no counterparts found in the resistance clusters of pathogenic bacteria. The expression of vancomycin resistance pathway is induced by the VanS-VanR two component system, and D-Ala-D-Lac or D-Ala-D-Ser dipsipeptides are formed in place of D-Ala-D-Ala dipeptide. Thus, VCM cannot bind to pentadepsipeptide[D-Lac] or pentadepsipeptide[D-Ser]. The D-Ala-D-Lac variation shows high levels of resistance to VCM, especially in VanA type, wheras the D-Ala-D-Ser variation shows low levels of resistance. The modified pepidoglycan can interact with cross-linking enzymes (PBPs), thus cell wall is successfully formed.

## Interactions and regulation (reference wiring, genes placed by orthology)
Key: -> activation, -| inhibition, => induced expression, =| repressed expression, --- binding, -+- dissociation, ..> indirect effect, -/- lost interaction, ... state change.
Vancomycin is linked to CP975_31545 [vanSAc] (relation type not given)
CP975_31545 [vanSAc] -> CP975_31540 [vanRAc] (phosphorylation)
CP975_31540 [vanRAc] => CP975_02235 [vanX]/CP975_05035 [vanX]; CP975_31535 [vanY]

## Genes
CP975_31545: sensor histidine kinase [K18351; EC 2.7.13.3]
CP975_31540: DNA-binding response regulator [K18352]
CP975_02235: dipeptidase [K08641; EC 3.4.13.22]
CP975_05035: D-alanyl-D-alanine dipeptidase [K08641; EC 3.4.13.22]
CP975_25655: D-alanine--D-alanine ligase A [K01921; EC 6.3.2.4]
CP975_27430: D-alanine--D-alanine ligase [K01921; EC 6.3.2.4]
alr (CP975_21195): alanine racemase [K01775; EC 5.1.1.1]
murF (CP975_09130): UDP-N-acetylmuramoyl-tripeptide--D-alanyl-D-alanine ligase [K01929; EC 6.3.2.10]
CP975_09125: phospho-N-acetylmuramoyl-pentapeptide-transferase [K01000; EC 2.7.8.13]
murG (CP975_09110): undecaprenyldiphospho-muramoylpentapeptide beta-N-acetylglucosaminyltransferase [K02563; EC 2.4.1.227]
CP975_24775: UDP-N-acetylglucosamine--N-acetylmuramyl-(pentapeptide) pyrophosphoryl-undecaprenol N-acetylglucosamine transferase [K02563; EC 2.4.1.227]
CP975_31535: peptidase M15 [K07260; EC 3.4.17.14]
CP975_09945: hypothetical protein [K18353]
CP975_31530: hypothetical protein [K18353]
